Photosynthesis > photophosphorylation > photosystem II > repair and reassembly cycle > protease (FtsH2/8)
Olea europaea, MapMan bin assignment (PLAZA 5.0)

Identifier: 1.1.1.4.2
Parent bin: Photosynthesis > photophosphorylation > photosystem II > repair and reassembly cycle

Genes assigned to this bin (3):
- Oeu004404.1
- Oeu024436.1
- Oeu058863.1
